Quorum sensing - Helcococcus kunzii
KEGG pathway hku02024
Organism: Helcococcus kunzii (Prokaryotes > Bacteria > other Bacillota > Helcococcus)
Genes are placed on KEGG's reference pathway by orthology. The organism may not use every step.
Only part of this genome's gene assignments is listed here.
Class: Cellular Processes > Cellular community - prokaryotes

Genes
* lacD (HIF96_06890): tagatose-bisphosphate aldolase [K01635; EC 4.1.2.40]
* secA (HIF96_01035): preprotein translocase subunit SecA [K03070; EC 7.4.2.8]
* secE (HIF96_01540): preprotein translocase subunit SecE [K03073]
* secG (HIF96_03120): preprotein translocase subunit SecG [K03075]
* secY (HIF96_05400): preprotein translocase subunit SecY [K03076]
* ffh (HIF96_04240): signal recognition particle subunit SRP54 [K03106; EC 3.6.5.4]
* ftsY (HIF96_04250): fused signal recognition particle receptor [K03110]
